Terpenoid backbone biosynthesis in Anaerostipes hadrus ERR2221197
Subsystem of AGORA2 Anaerostipes hadrus ERR2221197, a genome-scale metabolic model of Anaerostipes hadrus ERR2221197, version 2.01. It holds 14 reactions and 10 genes.

- Glyceraldehyde 3-phosphate + proton + Pyruvate → Carbon dioxide + 1-deoxy-D-xylulose 5-phosphate in the cytosol. 1-deoxy-D-xylulose 5-phosphate synthase (EC 4.1.3.37), encoded by ERR2221197.contigs.RAST.CDS.1226 or ERR2221197.contigs.RAST.CDS.16.
- 1-deoxy-D-xylulose 5-phosphate + proton + Nicotinamide adenine dinucleotide phosphate - reduced ⇌ 2-C-methyl-D-erythritol 4-phosphate + Nicotinamide adenine dinucleotide phosphate in the cytosol. 1-deoxy-D-xylulose reductoisomerase, reversible (EC 1.1.1.267), encoded by ERR2221197.contigs.RAST.CDS.1258.
- 2-C-methyl-D-erythritol 4-phosphate + CTP + proton → 4-(cytidine 5-diphospho)-2-C-methyl-D-erythritol + Diphosphate in the cytosol. 2-C-methyl-D-erythritol 4-phosphate cytidylyltransferase (EC 2.7.7.60), encoded by ERR2221197.contigs.RAST.CDS.104.
- 4-(cytidine 5-diphospho)-2-C-methyl-D-erythritol + ATP → 2-phospho-4-(cytidine 5-diphospho)-2-C-methyl-D-erythritol + ADP + proton in the cytosol. 4-(cytidine 5-diphospho)-2-C-methyl-D-erythritol kinase (EC 2.7.1.148), encoded by ERR2221197.contigs.RAST.CDS.559.
- 2-phospho-4-(cytidine 5-diphospho)-2-C-methyl-D-erythritol → 2-C-methyl-D-erythritol 2,4-cyclodiphosphate + CMP in the cytosol. 2-C-methyl-D-erythritol 2,4-cyclodiphosphate synthase (EC 4.6.1.12), encoded by ERR2221197.contigs.RAST.CDS.2624.
- 2-C-methyl-D-erythritol 2,4-cyclodiphosphate + Nicotinamide adenine dinucleotide - reduced → 1-hydroxy-2-methyl-2-(E)-butenyl 4-diphosphate + Water + Nicotinamide adenine dinucleotide in the cytosol. 2C-methyl-D-erythritol 2,4 cyclodiphosphate dehydratase (EC 1.17.7.1), encoded by ERR2221197.contigs.RAST.CDS.1260.
- 1-hydroxy-2-methyl-2-(E)-butenyl 4-diphosphate + proton + Nicotinamide adenine dinucleotide - reduced → Dimethylallyl diphosphate + Water + Nicotinamide adenine dinucleotide in the cytosol. 1-hydroxy-2-methyl-2-(E)-butenyl 4-diphosphate reductase (dmpp) (EC 1.17.1.2), encoded by ERR2221197.contigs.RAST.CDS.1011.
- 1-hydroxy-2-methyl-2-(E)-butenyl 4-diphosphate + proton + Nicotinamide adenine dinucleotide phosphate - reduced ⇌ Dimethylallyl diphosphate + Water + Nicotinamide adenine dinucleotide phosphate in the cytosol. 4-hydroxy-3-methylbut-2-enyl diphosphate reductase (NADP), reversible (EC 1.17.1.2), encoded by ERR2221197.contigs.RAST.CDS.1011.
- 1-hydroxy-2-methyl-2-(E)-butenyl 4-diphosphate + proton + Nicotinamide adenine dinucleotide - reduced → Water + Isopentenyl diphosphate + Nicotinamide adenine dinucleotide in the cytosol. 1-hydroxy-2-methyl-2-(E)-butenyl 4-diphosphate reductase (ipdp) (EC 1.17.1.2), encoded by ERR2221197.contigs.RAST.CDS.1011.
- 2-trans,6-trans,10-trans-geranylgeranyl diphosphate(3-) + Isopentenyl diphosphate → all-trans-Pentaprenyl diphosphate + Diphosphate in the cytosol. geranylgeranyltranstransferase (EC 2.5.1.81), encoded by ERR2221197.contigs.RAST.CDS.1506 or ERR2221197.contigs.RAST.CDS.1507.
- Isopentenyl diphosphate + all-trans-Pentaprenyl diphosphate → all-trans-Hexaprenyl diphosphate + Diphosphate in the cytosol. trans-pentaprenyltranstransferase (EC 2.5.1.90), encoded by ERR2221197.contigs.RAST.CDS.1506 or ERR2221197.contigs.RAST.CDS.1507.
- all-trans-Hexaprenyl diphosphate + Isopentenyl diphosphate → all-trans-Heptaprenyl diphosphate + Diphosphate in the cytosol. trans-hexaprenyltranstransferase (EC 2.5.1.30), encoded by unknown gene and (ERR2221197.contigs.RAST.CDS.1506 or ERR2221197.contigs.RAST.CDS.1507).
- all-trans-Heptaprenyl diphosphate + Isopentenyl diphosphate → all-trans-Octaprenyl diphosphate + Diphosphate in the cytosol. all-trans-Heptaprenyltransferase (EC 2.5.1.90), no gene assigned.
- 1-hydroxy-2-methyl-2-(E)-butenyl 4-diphosphate + proton + Nicotinamide adenine dinucleotide phosphate - reduced → Water + Isopentenyl diphosphate + Nicotinamide adenine dinucleotide phosphate in the cytosol. isopentenyl-diphosphateNAD(P)+ oxidoreductase (EC 1.17.1.2), encoded by ERR2221197.contigs.RAST.CDS.1011.